One subsystem of EMBL GEMs Chryseobacterium indologenes AA5, a genome-scale metabolic model of Chryseobacterium indologenes AA5: 4 reactions and 3 genes.
The model file names no subsystems; reactions are grouped by the subsystem or pathway that their identifiers have in BiGG, VMH, KEGG or MetaCyc, so a group may be only a fragment of its pathway.

- ATP + CoA + Hexadecanoate (n-C16:0) → AMP + Palmitoyl-CoA (n-C16:0CoA) + Diphosphate in the cytosol. Fatty acid  CoA ligase  hexadecanoate (EC 6.2.1.3), encoded by WP_079241014.1 or WP_079242682.1 or WP_079242954.1.
- ATP + CoA + Hexadecenoate (n-C16:1) → AMP + Hexadecenoyl-CoA (n-C16:1CoA) + Diphosphate in the cytosol. Fatty acid  CoA ligase  hexadecenoate, encoded by WP_079242682.1 or WP_079242954.1.
- ATP + CoA + Octadecanoate (n-C18:0) → AMP + Diphosphate + Stearoyl-CoA (n-C18:0CoA) in the cytosol. Fatty acid  CoA ligase  octadecanoate (EC 6.2.1.3), encoded by WP_079242682.1.
- ATP + CoA + Octadecenoate (n-C18:1) → AMP + Octadecenoyl-CoA (n-C18:1CoA) + Diphosphate in the cytosol. Fatty acid  CoA ligase  octadecenoate, encoded by WP_079242682.1 or WP_079242954.1.

Genes: WP_079241014.1, WP_079242682.1, WP_079242954.1

Subsystem: Fatty acid activation